1891644.4 (emmamglass/ProbioticsAndWomensHealth): Drug metabolism - other enzymes
Organism: Epidermidibacterium keratini
10 reactions and 10 genes.
The model file names no subsystems; reactions are grouped by the subsystem or pathway that their identifiers have in BiGG, VMH, KEGG or MetaCyc, so a group may be only a fragment of its pathway.
Identifiers like eke:EK0264_15170 are KEGG genes, often of other species, which seem to stand in for this genome's matching genes.

reaction | equation | compartment | EC | gene rule | PMID
rxn11749_c: 5'-deoxy-5-fluorocytidine aminohydrolase | 5'-Deoxy-5-fluorocytidine + H2O + H+ <-> Doxifluridine + NH3 | cytosol | 3.5.4.5 | eke:EK0264_15170 | -
rxn11766_c: 6-Methylthiopurine 5'-Monophosphate Ribonucleotide:Diphosphate Phospho-D-Ribosyltransferase | 6-Methylmercaptopurine + PRPP <-> 6-Methylthioinosine-5'-monophosphate + PPi + H+ | cytosol | 2.4.2.8 | eke:EK0264_12340 | -
rxn11765_c: 6-Thioinosine 5'-Monophosphate:Diphosphate Phospho-D-Ribosyltransferase | Mercaptopurine + PRPP <-> 6-Thioinosine 5'-monophosphate + PPi + H+ | cytosol | 2.4.2.8 | eke:EK0264_12340 | -
rxn11768_c: 6-thioinosine 5'-monophosphate:NAD+ oxidoreductase | 6-Thioinosine 5'-monophosphate + H2O + NAD <-> 6-Thioxanthine 5'-monophosphate + NADH + H+ | cytosol | 1.1.1.205 | eke:EK0264_10980 or eke:EK0264_14870 or eke:EK0264_14865 | -
rxn11772_c: 6-Thioxanthine 5'-Monophosphate:L-Glutamine Amido-Ligase (Amp-Forming) | H2O + ATP + L-Glutamine + 6-Thioxanthine 5'-monophosphate <-> 6-Thioguanosine monophosphate + PPi + AMP + L-Glutamate + 3 H+ | cytosol | 6.3.5.2 | eke:EK0264_14880 or gob:Gobs_3397 | -
rxn11773_c: 6-Thioguanosine Monophosphate:Diphosphate Phospho-D-Ribosyltransferase | Thioguanine + PRPP <-> PPi + H+ + 6-Thioguanosine monophosphate | cytosol | 2.4.2.8 | eke:EK0264_12340 | -
rxn11757_c: 5-fluorouridine:phosphate alpha-D-ribosyltransferase | Ribose 1-phosphate + 5-FU -> 5-Fluorouridine + Phosphate | cytosol | 2.4.2.3 | eke:EK0264_16900 | -
rxn11750_c: 5'-deoxy-5-fluorouridine:phosphate deoxy-alpha-D-ribosyltransferase | 5-Deoxyribose-1-phosphate + 5-FU -> Phosphate + Doxifluridine | cytosol | 2.4.2.4 | eke:EK0264_15175 | -
rxn11758_c: 5-fluorodeoxyuridine:phosphate deoxy-alpha-D-ribosyltransferase | deoxyribose-1-phosphate + 5-FU -> Floxuridine + Phosphate | cytosol | 2.4.2.4 | eke:EK0264_15175 | -
rxn11761_c: ATP:5-fluorodeoxyuridine 5'-phosphotransferase | Floxuridine + ATP <-> 5-Fluorodeoxyuridine monophosphate + ADP + H+ | cytosol | 2.7.1.21 | eke:EK0264_18360 | -

Genes: eke:EK0264_18360, eke:EK0264_10980, eke:EK0264_14870, eke:EK0264_14865, eke:EK0264_14880, gob:Gobs_3397, eke:EK0264_15170, eke:EK0264_12340, eke:EK0264_16900, eke:EK0264_15175